7,8-dihydroneopterin triphosphate biosynthesis in Psychrobacter cryohalolentis K5

Class: Cofactor biosynthesis. Proteins placed by automatic annotation (unreviewed entries).

Sub-pathway: 7,8-dihydroneopterin triphosphate from GTP
Step 1 of 1: GTP cyclohydrolase I (EC 3.5.4.16). Genes: folE (Pcryo_1425, Q1QAU9)
  GTP + H2O = 7,8-dihydroneopterin 3'-triphosphate + formate + H(+) [RHEA:17473]
